S-adenosyl-L-methionine biosynthesis in Halalkalibacter akibai JCM 9157

Class: Amino-acid biosynthesis. Proteins placed by automatic annotation (unreviewed entries).

Sub-pathway: S-adenosyl-L-methionine from L-methionine
Step 1 of 1: methionine adenosyltransferase (EC 2.5.1.6). Genes: metK (JCM9157_1264, W4QQ66)
  L-methionine + ATP + H2O = S-adenosyl-L-methionine + phosphate + diphosphate [RHEA:21080]
